EMBL GEMs Fervidobacterium nodosum Rt17 B1: Nitrogen metabolism
Organism: Fervidobacterium nodosum Rt17 B1
7 reactions and 7 genes.
The model file names no subsystems; reactions are grouped by the subsystem or pathway that their identifiers have in BiGG, VMH, KEGG or MetaCyc, so a group may be only a fragment of its pathway.

- Allantoin + H2O => Allantoate + H+ in the cytosol. Allantoinase (EC 3.5.2.5), encoded by WP_011994786.1 or WP_041257055.1.
- ATP + CO2 + Ammonium <=> ADP + Carbamoyl phosphate + 2 H+ in the cytosol. Carbamate kinase (EC 2.7.2.2), encoded by WP_011994912.1.
- CO2 + 5,10-Methylenetetrahydrofolate + NADH + Ammonium => Glycine + NAD+ + 5,6,7,8-Tetrahydrofolate in the cytosol. GLYCL 2 (EC 2.1.2.10), encoded by WP_011994141.1.
- 2 H+ + 2 Nitric oxide + 2 Rubredoxin reduced => H2O + Nitrous oxide + 2 Rubredoxin oxidized in the cytosol. Nitric oxide reductase (rubredoxin), encoded by WP_011993524.1 and WP_011993851.1.
- H+ + Nitrous oxide + NADH => H2O + NAD+ + Nitrogen in the cytosol. Nitrous oxide reductase (nadh) (EC 1.7.99.6), encoded by WP_011994458.1.
- 16 ATP + 16 H2O + 4 Ferredoxin (reduced form 4:2) + Nitrogen => 16 ADP + 6 H+ + H2 + 2 Ammonium + 16 Phosphate + 4 Ferredoxin (oxidized form 4:2) in the cytosol. Nitrogenase, no gene assigned.
- 2 H+ + H2O + (-)-Ureidoglycolate => CO2 + Glyoxylate + 2 Ammonium in the cytosol. Ureidoglycolate hydrolase (EC 3.5.3.19), no gene assigned.